Protoporphyrin-IX biosynthesis in endosymbiont of Bathymodiolus septemdierum str. Myojin knoll

Class: Porphyrin-containing compound metabolism. Proteins placed by automatic annotation (unreviewed entries).

Sub-pathway: 5-aminolevulinate from L-glutamyl-tRNA(Glu)
Step 1 of 2: glutamyl-tRNA reductase (EC 1.2.1.70). Genes: hemA (BSEPE_1079, A0A0P0US33)
  (S)-4-amino-5-oxopentanoate + tRNA(Glu) + NADP(+) = L-glutamyl-tRNA(Glu) + NADPH + H(+) [RHEA:12344]
Step 2 of 2: glutamate-1-semialdehyde 2,1-aminomutase (EC 5.4.3.8). Genes: hemL (BSEPE_0341, A0A0P0UQU3)
  (S)-4-amino-5-oxopentanoate = 5-aminolevulinate [RHEA:14265]

Sub-pathway: coproporphyrinogen-III from 5-aminolevulinate
Step 1 of 4: porphobilinogen synthase (EC 4.2.1.24). Genes: hemB (BSEPE_0976, A0A0N7KBG7)
  2 5-aminolevulinate = porphobilinogen + 2 H2O + H(+) [RHEA:24064]
Step 2 of 4: hydroxymethylbilane synthase (EC 2.5.1.61). Genes: hemC (BSEPE_1147, A0A0N7KBI8)
  4 porphobilinogen + H2O = hydroxymethylbilane + 4 NH4(+) [RHEA:13185]
Step 3 of 4: uroporphyrinogen-III synthase (EC 4.2.1.75). Genes: hemD (BSEPE_1244, A0A0P0UT73)
  hydroxymethylbilane = uroporphyrinogen III + H2O [RHEA:18965]
Step 4 of 4: uroporphyrinogen decarboxylase (EC 4.1.1.37). Genes: hemE (BSEPE_1509, A0A0N7KBN2)
  uroporphyrinogen III + 4 H(+) = coproporphyrinogen III + 4 CO2 [RHEA:19865]

Sub-pathway: protoporphyrinogen-IX from coproporphyrinogen-III (O2 route)
Step 1 of 1: coproporphyrinogen oxidase (EC 1.3.3.3). Genes: hemF (BSEPE_0959, A0A0P0URS1)
  coproporphyrinogen III + O2 + 2 H(+) = protoporphyrinogen IX + 2 CO2 + 2 H2O [RHEA:18257]

Sub-pathway: protoporphyrin-IX from protoporphyrinogen-IX
Step 1 of 1. Genes: BSEPE_1134 (A0A0P0USI2)
  protoporphyrinogen IX + 3 A = protoporphyrin IX + 3 AH2 [RHEA:62000]
